Organism: Petunia axillaris
Source: MapMan bin assignment (PLAZA 5.0)

Genes assigned to this bin (1):
- Peaxi162Scf00111g01334

MapMan bin: Coenzyme metabolism > phylloquinone biosynthesis > salvage phytyl-diphosphate biosynthesis > phytyl-phosphate kinase (VTE6)
Identifier: 7.14.1.1
Parent bin: Coenzyme metabolism > phylloquinone biosynthesis > salvage phytyl-diphosphate biosynthesis
